L-lysine degradation via saccharopine pathway in Hermanssonia centrifuga

Class: Amino-acid degradation. Proteins placed by automatic annotation (unreviewed entries).

Other members. Genes: PHLCEN_2v4171 (A0A2R6PZ58), EW026_g1224 (A0A4S4KWN3)
